Thiamine metabolism - Leucobacter tenebrionis
KEGG pathway ltn00730
Organism: Leucobacter tenebrionis (Prokaryotes > Bacteria > Actinomycetota > Leucobacter)
Derived from the reference map by orthology, which does not show that the pathway is active here.
Class: Metabolism > Metabolism of cofactors and vitamins

## Thiamine salvage pathway, HMP/HET => TMP (module M00899, complete in this genome)
1) 5-(2-Hydroxyethyl)-4-methylthiazole => 4-Methyl-5-(2-phosphooxyethyl)thiazole. ATP + 5-(2-Hydroxyethyl)-4-methylthiazole <=> ADP + 4-Methyl-5-(2-phosphooxyethyl)thiazole (R04448, EC 2.7.1.50). Catalysed by hydroxyethylthiazole kinase: thiM (KVY00_02985).
2) New starting compound: 4-Amino-5-hydroxymethyl-2-methylpyrimidine => 4-Amino-2-methyl-5-(phosphooxymethyl)pyrimidine. ATP + 4-Amino-5-hydroxymethyl-2-methylpyrimidine <=> ADP + 4-Amino-2-methyl-5-(phosphooxymethyl)pyrimidine (R03471, EC 2.7.1.49). Catalysed by hydroxymethylpyrimidine kinase / phosphomethylpyrimidine kinase / thiamine-phosphate diphosphorylase: KVY00_02995.
3) 4-Amino-2-methyl-5-(phosphooxymethyl)pyrimidine => 4-Amino-5-hydroxymethyl-2-methylpyrimidine diphosphate. ATP + 4-Amino-2-methyl-5-(phosphooxymethyl)pyrimidine <=> ADP + 4-Amino-5-hydroxymethyl-2-methylpyrimidine diphosphate (R04509, EC 2.7.4.7). Catalysed by hydroxymethylpyrimidine kinase / phosphomethylpyrimidine kinase / thiamine-phosphate diphosphorylase: KVY00_02995.
4) 4-Amino-5-hydroxymethyl-2-methylpyrimidine diphosphate + 4-Methyl-5-(2-phosphooxyethyl)thiazole => Thiamin monophosphate. 4-Amino-5-hydroxymethyl-2-methylpyrimidine diphosphate + 4-Methyl-5-(2-phosphooxyethyl)thiazole <=> Diphosphate + Thiamin monophosphate (R03223, EC 2.5.1.3). Catalysed by thiamine-phosphate pyrophosphorylase: thiE (KVY00_02990); hydroxymethylpyrimidine kinase / phosphomethylpyrimidine kinase / thiamine-phosphate diphosphorylase: KVY00_02995.

## Further reactions
- 4-Amino-5-hydroxymethyl-2-methylpyrimidine diphosphate + 2-(2-Carboxy-4-methylthiazol-5-yl)ethyl phosphate => Thiamin monophosphate. 4-Amino-5-hydroxymethyl-2-methylpyrimidine diphosphate + 2-(2-Carboxy-4-methylthiazol-5-yl)ethyl phosphate <=> Thiamin monophosphate + Diphosphate + CO2 (R10712, EC 2.5.1.3). Catalysed by thiamine-phosphate pyrophosphorylase: thiE; hydroxymethylpyrimidine kinase / phosphomethylpyrimidine kinase / thiamine-phosphate diphosphorylase: KVY00_02995.
- Thiamin monophosphate => Thiamin diphosphate. ATP + Thiamin monophosphate <=> ADP + Thiamin diphosphate (R00617, EC 2.7.4.16). Catalysed by thiamine-monophosphate kinase: thiL (KVY00_02310).
- Thiamin monophosphate => Thiamine. Thiamin monophosphate + H2O <=> Thiamine + Orthophosphate (R02135, EC 3.1.3.100). Catalysed by ribosome biogenesis GTPase / thiamine phosphate phosphatase: rsgA (KVY00_03365).
- Thiamin diphosphate => Thiamin monophosphate. Thiamin diphosphate + H2O <=> Thiamin monophosphate + Orthophosphate (R00615, EC 3.6.1.-). Catalysed by ribosome biogenesis GTPase / thiamine phosphate phosphatase: rsgA.
- Thiamin diphosphate => Thiamin triphosphate. Thiamin diphosphate + ADP <=> Thiamin triphosphate + AMP (R11319, EC 2.7.4.3). Catalysed by adenylate kinase: KVY00_04835.
- D-Glyceraldehyde 3-phosphate + Pyruvate => 1-Deoxy-D-xylulose 5-phosphate. Pyruvate + D-Glyceraldehyde 3-phosphate <=> 1-Deoxy-D-xylulose 5-phosphate + CO2 (R05636, EC 2.2.1.7). Catalysed by 1-deoxy-D-xylulose-5-phosphate synthase: dxs (KVY00_01095).
- [Enzyme]-cysteine + L-Cysteine => [Enzyme]-S-sulfanylcysteine. [Enzyme]-cysteine + L-Cysteine <=> [Enzyme]-S-sulfanylcysteine + L-Alanine (R07460, EC 2.8.1.7). Catalysed by cysteine desulfurase: KVY00_02905, KVY00_05145, KVY00_13425.

## Modules complete in this genome
- Thiamine salvage pathway, HMP/HET => TMP (M00899)
